Transport, Inner Membrane in Treponema primitia ZAS 1
Subsystem of EMBL GEMs Treponema primitia ZAS 1, a genome-scale metabolic model of Treponema primitia ZAS 1. It holds 89 reactions and 41 genes.
The model file names no subsystems; reactions are grouped by the subsystem or pathway that their identifiers have in BiGG, VMH, KEGG or MetaCyc, so a group may be only a fragment of its pathway.

- 1,2-Diacyl-sn-glycerol (ditetradecanoyl, n-C14:0) [periplasm] → 1,2-Diacyl-sn-glycerol (ditetradecanoyl, n-C14:0) [cytosol]. 1,2 diacylglycerol transport via flipping (periplasm to cytoplasm, n-C14:0), no gene assigned.
- 2-Acyl-sn-glycero-3-phosphoethanolamine (n-C12:0) [periplasm] → 2-Acyl-sn-glycero-3-phosphoethanolamine (n-C12:0) [cytosol]. 2-Acyl-sn-glycero-3-phosphoethanolamine (n-C12:0) transporter via facilitated diffusion (periplasm), no gene assigned.
- 2-Acyl-sn-glycero-3-phosphoethanolamine (n-C14:0) [periplasm] → 2-Acyl-sn-glycero-3-phosphoethanolamine (n-C14:0) [cytosol]. 2-Acyl-sn-glycero-3-phosphoethanolamine (n-C14:0) transporter via facilitated diffusion (periplasm), no gene assigned.
- 2-Acyl-sn-glycero-3-phosphoethanolamine (n-C14:1) [periplasm] → 2-Acyl-sn-glycero-3-phosphoethanolamine (n-C14:1) [cytosol]. 2-Acyl-sn-glycero-3-phosphoethanolamine (n-C14:1) transporter via facilitated diffusion (periplasm), no gene assigned.
- 2-Acyl-sn-glycero-3-phosphoethanolamine (n-C16:0) [periplasm] → 2-Acyl-sn-glycero-3-phosphoethanolamine (n-C16:0) [cytosol]. 2-Acyl-sn-glycero-3-phosphoethanolamine (n-C16:0) transporter via facilitated diffusion (periplasm), no gene assigned.
- 2-Acyl-sn-glycero-3-phosphoethanolamine (n-C16:1) [periplasm] → 2-Acyl-sn-glycero-3-phosphoethanolamine (n-C16:1) [cytosol]. 2-Acyl-sn-glycero-3-phosphoethanolamine (n-C16:1) transporter via facilitated diffusion (periplasm), no gene assigned.
- 2-Acyl-sn-glycero-3-phosphoethanolamine (n-C18:0) [periplasm] → 2-Acyl-sn-glycero-3-phosphoethanolamine (n-C18:0) [cytosol]. 2-Acyl-sn-glycero-3-phosphoethanolamine (n-C18:0) transporter via facilitated diffusion (periplasm), no gene assigned.
- 2-Acyl-sn-glycero-3-phosphoethanolamine (n-C18:1) [periplasm] → 2-Acyl-sn-glycero-3-phosphoethanolamine (n-C18:1) [cytosol]. 2-Acyl-sn-glycero-3-phosphoethanolamine (n-C18:1) transporter via facilitated diffusion (periplasm), no gene assigned.
- 2-Acyl-sn-glycero-3-phosphoglycerol (n-C12:0) [periplasm] → 2-Acyl-sn-glycero-3-phosphoglycerol (n-C12:0) [cytosol]. 2-Acyl-sn-glycero-3-phosphoglycerol (n-C12:0) transporter via facilitated diffusion (periplasm), no gene assigned.
- 2-Acyl-sn-glycero-3-phosphoglycerol (n-C14:0) [periplasm] → 2-Acyl-sn-glycero-3-phosphoglycerol (n-C14:0) [cytosol]. 2-Acyl-sn-glycero-3-phosphoglycerol (n-C14:0) transporter via facilitated diffusion (periplasm), no gene assigned.
- 2-Acyl-sn-glycero-3-phosphoglycerol (n-C14:1) [periplasm] → 2-Acyl-sn-glycero-3-phosphoglycerol (n-C14:1) [cytosol]. 2-Acyl-sn-glycero-3-phosphoglycerol (n-C14:1) transporter via facilitated diffusion (periplasm), no gene assigned.
- 2-Acyl-sn-glycero-3-phosphoglycerol (n-C16:0) [periplasm] → 2-Acyl-sn-glycero-3-phosphoglycerol (n-C16:0) [cytosol]. 2-Acyl-sn-glycero-3-phosphoglycerol (n-C16:0) transporter via facilitated diffusion (periplasm), no gene assigned.
- 2-Acyl-sn-glycero-3-phosphoglycerol (n-C16:1) [periplasm] → 2-Acyl-sn-glycero-3-phosphoglycerol (n-C16:1) [cytosol]. 2-Acyl-sn-glycero-3-phosphoglycerol (n-C16:1) transporter via facilitated diffusion (periplasm), no gene assigned.
- 2-Acyl-sn-glycero-3-phosphoglycerol (n-C18:0) [periplasm] → 2-Acyl-sn-glycero-3-phosphoglycerol (n-C18:0) [cytosol]. 2-Acyl-sn-glycero-3-phosphoglycerol (n-C18:0) transporter via facilitated diffusion (periplasm), no gene assigned.
- 2-Acyl-sn-glycero-3-phosphoglycerol (n-C18:1) [periplasm] → 2-Acyl-sn-glycero-3-phosphoglycerol (n-C18:1) [cytosol]. 2-Acyl-sn-glycero-3-phosphoglycerol (n-C18:1) transporter via facilitated diffusion (periplasm), no gene assigned.
- H+ [periplasm] + 4-Hydroxyphenylacetate [periplasm] → H+ [cytosol] + 4-Hydroxyphenylacetate [cytosol]. 4 hydroxyphenylacetate transport in via proton symport periplasm, encoded by WP_010258523.1.
- Adenine [periplasm] + H+ [periplasm] ⇌ Adenine [cytosol] + H+ [cytosol]. Adenine transport via proton symport (reversible) (periplasm), encoded by WP_010253743.1.
- ATP [cytosol] + H2O [cytosol] + L-Arginine [periplasm] → ADP [cytosol] + L-Arginine [cytosol] + H+ [cytosol] + Phosphate [cytosol]. L-arginine transport via ABC system (periplasm) (EC 3.6.3.21), encoded by WP_010260046.1 and WP_010262611.1.
- ATP [cytosol] + H2O [cytosol] + Butanesulfonate [periplasm] → ADP [cytosol] + Butanesulfonate [cytosol] + H+ [cytosol] + Phosphate [cytosol]. Butanesulfonate transport via ABC system (periplasm), encoded by WP_010256272.1 and WP_010258164.1 and WP_010259169.1.
- Catechol [periplasm] ⇌ Catechol [cytosol]. Catechol transport via diffusion   periplasm, no gene assigned.
- Phosphoenolpyruvate [cytosol] + N,N'-diacetylchitobiose [periplasm] → Diacetylchitobiose-6-phosphate [cytosol] + Pyruvate [cytosol]. Chitobiose transport via PEP:Pyr PTS (periplasm), encoded by WP_010257742.1.
- CO2 [periplasm] ⇌ CO2 [cytosol]. CO2 transporter via diffusion (periplasm), spontaneous (no gene).
- ATP [cytosol] + H2O [cytosol] + L-Cysteine [periplasm] → ADP [cytosol] + L-Cysteine [cytosol] + H+ [cytosol] + Phosphate [cytosol]. L-cysteine uptake via ABC system (periplasm) (EC 3.6.3.21), encoded by WP_010253475.1 and WP_010253486.1 and WP_010262617.1.
- D-Alanine [periplasm] + H+ [periplasm] → D-Alanine [cytosol] + H+ [cytosol]. D-alanine transport in via proton symport (periplasm), no gene assigned.
- H+ [periplasm] + D Arabinose [cytosol] → H+ [cytosol] + D Arabinose [periplasm]. D-arabinose transport via proton antiport (periplasm), encoded by WP_010259508.1.
- Ethanol [periplasm] ⇌ Ethanol [cytosol]. Ethanol reversible transport via diffusion (periplasm), spontaneous (no gene).
- ATP [cytosol] + Enterochelin [cytosol] + H2O [cytosol] → ADP [cytosol] + H+ [cytosol] + Phosphate [cytosol] + Enterochelin [periplasm]. Enterochelin transport2 via ABC system periplasm, encoded by WP_026043548.1.
- ATP [cytosol] + H2O [cytosol] + D-Galactose [periplasm] → ADP [cytosol] + D-Galactose [cytosol] + H+ [cytosol] + Phosphate [cytosol]. D-galactose transport via ABC system (periplasm) (EC 3.6.3.17), encoded by (WP_010256421.1 and WP_010258137.1 and WP_010258139.1) or (WP_010257958.1 and WP_010258137.1 and WP_010258139.1) or (WP_010258137.1 and WP_010258139.1 and WP_051004291.1).
- ATP [cytosol] + H2O [cytosol] + D-Glucose [periplasm] → ADP [cytosol] + D-Glucose [cytosol] + H+ [cytosol] + Phosphate [cytosol]. D-glucose transport via ABC system (periplasm) (EC 3.6.3.17), encoded by (WP_010256421.1 and WP_010258137.1 and WP_010258139.1) or (WP_010257958.1 and WP_010258137.1 and WP_010258139.1) or (WP_010258137.1 and WP_010258139.1 and WP_051004291.1).
- Phosphate [cytosol] + Glycerol 3-phosphate [periplasm] → Glycerol 3-phosphate [cytosol] + Phosphate [periplasm]. Glycerol-3-phosphate : phosphate antiporter (periplasm), no gene assigned.
- Glycerol [cytosol] ⇌ Glycerol [periplasm]. Glycerol transport via channel (periplasm), spontaneous (no gene).
- Guanine [periplasm] + H+ [periplasm] → Guanine [cytosol] + H+ [cytosol]. Guanine transport in via proton symport (periplasm), encoded by WP_010253743.1.
- H2O [periplasm] ⇌ H2O [cytosol]. H2O transport via diffusion (periplasm), spontaneous (no gene).
- H2 [periplasm] ⇌ H2 [cytosol]. Hydrogen transport diffusion (periplasm), spontaneous (no gene).
- ATP [cytosol] + H2O [cytosol] + L-Histidine [periplasm] → ADP [cytosol] + H+ [cytosol] + L-Histidine [cytosol] + Phosphate [cytosol]. L-histidine transport via ABC system (periplasm) (EC 3.6.3.21), encoded by WP_010260046.1 and WP_010262611.1.
- H+ [periplasm] + Hypoxanthine [periplasm] → H+ [cytosol] + Hypoxanthine [cytosol]. Hypoxanthine transport in via proton symport (periplasm), encoded by WP_010253743.1.
- ATP [cytosol] + H2O [cytosol] + L-Isoleucine [periplasm] → ADP [cytosol] + H+ [cytosol] + L-Isoleucine [cytosol] + Phosphate [cytosol]. L-isoleucine transport via ABC system (periplasm), encoded by WP_010254644.1 and WP_010263521.1 and WP_010263950.1 and WP_026043803.1 and WP_081503703.1.
- ATP [cytosol] + H2O [cytosol] + L-Leucine [periplasm] → ADP [cytosol] + H+ [cytosol] + L-Leucine [cytosol] + Phosphate [cytosol]. L-leucine transport via ABC system (periplasm), encoded by (WP_010259743.1 and WP_010263950.1 and WP_010263952.1 and WP_081503703.1) or (WP_010254644.1 and WP_010263521.1 and WP_010263950.1 and WP_026043803.1 and WP_081503703.1).
- ATP [cytosol] + H2O [cytosol] + L-Lysine [periplasm] → ADP [cytosol] + H+ [cytosol] + L-Lysine [cytosol] + Phosphate [cytosol]. L-lysine transport via ABC system (periplasm) (EC 3.6.3.21), encoded by WP_010260046.1 and WP_010262611.1.
- H+ [periplasm] + L-Lyxose [periplasm] → H+ [cytosol] + L-Lyxose [cytosol]. L-Lyxose transport via proton symport (periplasm), no gene assigned.
- Methanol [periplasm] ⇌ Methanol [cytosol]. Methanol reversible transport via diffusion (periplasm), spontaneous (no gene).
- ATP [cytosol] + H2O [cytosol] + Methanesulfonate [periplasm] → ADP [cytosol] + H+ [cytosol] + Methanesulfonate [cytosol] + Phosphate [cytosol]. Methanesulfonate transport via ABC system (periplasm), encoded by WP_010256272.1 and WP_010258164.1 and WP_010259169.1.
- Nitrogen [periplasm] ⇌ Nitrogen [cytosol]. Nitrogen exchange, diffusion (periplasm), no gene assigned.
- Nickel [cytosol] + H+ [periplasm] + Potassium [periplasm] → H+ [cytosol] + Potassium [cytosol] + Nickel [periplasm]. Nickel transport out via antiport (periplasm), no gene assigned.
- Formate [cytosol] + Oxalate [periplasm] ⇌ Oxalate [cytosol] + Formate [periplasm]. Oxalate:Formate antiporter (periplasm), no gene assigned.
- ATP [cytosol] + H2O [cytosol] + 1,2-didodecanoyl-sn-glycerol 3-phosphate [cytosol] → ADP [cytosol] + H+ [cytosol] + Phosphate [cytosol] + 1,2-didodecanoyl-sn-glycerol 3-phosphate [periplasm]. Phosphatidate transport via ABC system (n-C12:0, periplasm), encoded by WP_010257323.1.
- ATP [cytosol] + H2O [cytosol] + 1,2-ditetradecanoyl-sn-glycerol 3-phosphate [cytosol] → ADP [cytosol] + H+ [cytosol] + Phosphate [cytosol] + 1,2-ditetradecanoyl-sn-glycerol 3-phosphate [periplasm]. Phosphatidate transport via ABC system (n-C14:0, periplasm), encoded by WP_010257323.1.
- ATP [cytosol] + H2O [cytosol] + 1,2-ditetradec-7-enoyl-sn-glycerol 3-phosphate [cytosol] → ADP [cytosol] + H+ [cytosol] + Phosphate [cytosol] + 1,2-ditetradec-7-enoyl-sn-glycerol 3-phosphate [periplasm]. Phosphatidate transport via ABC system (n-C14:1, periplasm), encoded by WP_010257323.1.
- ATP [cytosol] + H2O [cytosol] + 1,2-dihexadecanoyl-sn-glycerol 3-phosphate [cytosol] → ADP [cytosol] + H+ [cytosol] + Phosphate [cytosol] + 1,2-dihexadecanoyl-sn-glycerol 3-phosphate [periplasm]. Phosphatidate transport via ABC system (n-C16:0, periplasm), encoded by WP_010257323.1.
- ATP [cytosol] + H2O [cytosol] + 1,2-dihexadec-9-enoyl-sn-glycerol 3-phosphate [cytosol] → ADP [cytosol] + H+ [cytosol] + Phosphate [cytosol] + 1,2-dihexadec-9-enoyl-sn-glycerol 3-phosphate [periplasm]. Phosphatidate transport via ABC system (n-C16:1, periplasm), encoded by WP_010257323.1.
- ATP [cytosol] + H2O [cytosol] + 1,2-dioctadecanoyl-sn-glycerol 3-phosphate [cytosol] → ADP [cytosol] + H+ [cytosol] + Phosphate [cytosol] + 1,2-dioctadecanoyl-sn-glycerol 3-phosphate [periplasm]. Phosphatidate transport via ABC system (n-C18:0, periplasm), encoded by WP_010257323.1.
- ATP [cytosol] + H2O [cytosol] + 1,2-dioctadec-11-enoyl-sn-glycerol 3-phosphate [cytosol] → ADP [cytosol] + H+ [cytosol] + Phosphate [cytosol] + 1,2-dioctadec-11-enoyl-sn-glycerol 3-phosphate [periplasm]. Phosphatidate transport via ABC system (n-C18:1, periplasm), encoded by WP_010257323.1.
- Sodium [periplasm] + Phenylacetic acid [periplasm] ⇌ Sodium [cytosol] + Phenylacetic acid [cytosol]. Phenylacetic acid transport via sodium symport MSF, no gene assigned.
- ATP [cytosol] + H2O [cytosol] + Phosphatidylethanolamine (didodecanoyl, n-C12:0) [cytosol] → ADP [cytosol] + H+ [cytosol] + Phosphate [cytosol] + Phosphatidylethanolamine (didodecanoyl, n-C12:0) [periplasm]. Phosphatidylethanolamine transport via ABC system (n-C12:0, periplasm), encoded by WP_010255473.1 or WP_010257323.1.
- ATP [cytosol] + H2O [cytosol] + Phosphatidylethanolamine (ditetradecanoyl, n-C14:0) [cytosol] → ADP [cytosol] + H+ [cytosol] + Phosphate [cytosol] + Phosphatidylethanolamine (ditetradecanoyl, n-C14:0) [periplasm]. Phosphatidylethanolamine transport via ABC system (n-C14:0, periplasm), encoded by WP_010257323.1.
- ATP [cytosol] + H2O [cytosol] + Phosphatidylethanolamine (ditetradec-7-enoyl, n-C14:1) [cytosol] → ADP [cytosol] + H+ [cytosol] + Phosphate [cytosol] + Phosphatidylethanolamine (ditetradec-7-enoyl, n-C14:1) [periplasm]. Phosphatidylethanolamine transport via ABC system (n-C14:1, periplasm), encoded by WP_010257323.1.
- ATP [cytosol] + H2O [cytosol] + Phosphatidylethanolamine (dihexadecanoyl, n-C16:0) [cytosol] → ADP [cytosol] + H+ [cytosol] + Phosphate [cytosol] + Phosphatidylethanolamine (dihexadecanoyl, n-C16:0) [periplasm]. Phosphatidylethanolamine transport via ABC system (n-C16:0, periplasm), encoded by WP_010255473.1 or WP_010257323.1.
- ATP [cytosol] + H2O [cytosol] + Phosphatidylethanolamine (dihexadec-9enoyl, n-C16:1) [cytosol] → ADP [cytosol] + H+ [cytosol] + Phosphate [cytosol] + Phosphatidylethanolamine (dihexadec-9enoyl, n-C16:1) [periplasm]. Phosphatidylethanolamine transport via ABC system (n-C16:1, periplasm), encoded by WP_010255473.1 or WP_010257323.1.
- ATP [cytosol] + H2O [cytosol] + Phosphatidylethanolamine (dioctadecanoyl, n-C18:0) [cytosol] → ADP [cytosol] + H+ [cytosol] + Phosphate [cytosol] + Phosphatidylethanolamine (dioctadecanoyl, n-C18:0) [periplasm]. Phosphatidylethanolamine transport via ABC system (n-C18:0, periplasm), encoded by WP_010255473.1 or WP_010257323.1.
- ATP [cytosol] + H2O [cytosol] + Phosphatidylethanolamine (dioctadec-11-enoyl, n-C18:1) [cytosol] → ADP [cytosol] + H+ [cytosol] + Phosphate [cytosol] + Phosphatidylethanolamine (dioctadec-11-enoyl, n-C18:1) [periplasm]. Phosphatidylethanolamine transport via ABC system (n-C18:1, periplasm), encoded by WP_010255473.1 or WP_010257323.1.
- ATP [cytosol] + H2O [cytosol] + Phosphatidylglycerol (didodecanoyl, n-C12:0) [cytosol] → ADP [cytosol] + H+ [cytosol] + Phosphate [cytosol] + Phosphatidylglycerol (didodecanoyl, n-C12:0) [periplasm]. Phosphatidylglycerol transport via ABC system (n-C12:0, periplasm), encoded by WP_010257323.1.
- ATP [cytosol] + H2O [cytosol] + Phosphatidylglycerol (ditetradecanoyl, n-C14:0) [cytosol] → ADP [cytosol] + H+ [cytosol] + Phosphate [cytosol] + Phosphatidylglycerol (ditetradecanoyl, n-C14:0) [periplasm]. Phosphatidylglycerol transport via ABC system (n-C14:0, periplasm), encoded by WP_010257323.1.
- ATP [cytosol] + H2O [cytosol] + Phosphatidylglycerol (ditetradec-7-enoyl, n-C14:1) [cytosol] → ADP [cytosol] + H+ [cytosol] + Phosphate [cytosol] + Phosphatidylglycerol (ditetradec-7-enoyl, n-C14:1) [periplasm]. Phosphatidylglycerol transport via ABC system (n-C14:1, periplasm), encoded by WP_010257323.1.
- ATP [cytosol] + H2O [cytosol] + Phosphatidylglycerol (dihexadecanoyl, n-C16:0) [cytosol] → ADP [cytosol] + H+ [cytosol] + Phosphate [cytosol] + Phosphatidylglycerol (dihexadecanoyl, n-C16:0) [periplasm]. Phosphatidylglycerol transport via ABC system (n-C16:0, periplasm), encoded by WP_010257323.1.
- ATP [cytosol] + H2O [cytosol] + Phosphatidylglycerol (dihexadec-9-enoyl, n-C16:1) [cytosol] → ADP [cytosol] + H+ [cytosol] + Phosphate [cytosol] + Phosphatidylglycerol (dihexadec-9-enoyl, n-C16:1) [periplasm]. Phosphatidylglycerol transport via ABC system (n-C16:1, periplasm), encoded by WP_010257323.1.
- ATP [cytosol] + H2O [cytosol] + Phosphatidylglycerol (dioctadecanoyl, n-C18:0) [cytosol] → ADP [cytosol] + H+ [cytosol] + Phosphate [cytosol] + Phosphatidylglycerol (dioctadecanoyl, n-C18:0) [periplasm]. Phosphatidylglycerol transport via ABC system (n-C18:0, periplasm), encoded by WP_010257323.1.
- ATP [cytosol] + H2O [cytosol] + Phosphatidylglycerol (dioctadec-11-enoyl, n-C18:1) [cytosol] → ADP [cytosol] + H+ [cytosol] + Phosphate [cytosol] + Phosphatidylglycerol (dioctadec-11-enoyl, n-C18:1) [periplasm]. Phosphatidylglycerol transport via ABC system (n-C18:1, periplasm), encoded by WP_010257323.1.
- ATP [cytosol] + H2O [cytosol] + Phosphatidylglycerophosphate (didodecanoyl, n-C12:0) [cytosol] → ADP [cytosol] + H+ [cytosol] + Phosphate [cytosol] + Phosphatidylglycerophosphate (didodecanoyl, n-C12:0) [periplasm]. Phosphatidylglycerophosphate transport via ABC system (n-C12:0, periplasm), encoded by WP_010255473.1 or WP_010257323.1.
- ATP [cytosol] + H2O [cytosol] + Phosphatidylglycerophosphate (ditetradecanoyl, n-C14:0) [cytosol] → ADP [cytosol] + H+ [cytosol] + Phosphate [cytosol] + Phosphatidylglycerophosphate (ditetradecanoyl, n-C14:0) [periplasm]. Phosphatidylglycerophosphate transport via ABC system (n-C14:0, periplasm), encoded by WP_010257323.1.
- ATP [cytosol] + H2O [cytosol] + Phosphatidylglycerophosphate (ditetradec-7-enoyl, n-C14:1) [cytosol] → ADP [cytosol] + H+ [cytosol] + Phosphate [cytosol] + Phosphatidylglycerophosphate (ditetradec-7-enoyl, n-C14:1) [periplasm]. Phosphatidylglycerophosphate transport via ABC system (n-C14:1, periplasm), encoded by WP_010257323.1.
- ATP [cytosol] + H2O [cytosol] + Phosphatidylglycerophosphate (dihexadecanoyl, n-C16:0) [cytosol] → ADP [cytosol] + H+ [cytosol] + Phosphate [cytosol] + Phosphatidylglycerophosphate (dihexadecanoyl, n-C16:0) [periplasm]. Phosphatidylglycerophosphate transport via ABC system (n-C16:0, periplasm), encoded by WP_010255473.1 or WP_010257323.1.
- ATP [cytosol] + H2O [cytosol] + Phosphatidylglycerophosphate (dihexadec-9-enoyl, n-C16:1) [cytosol] → ADP [cytosol] + H+ [cytosol] + Phosphate [cytosol] + Phosphatidylglycerophosphate (dihexadec-9-enoyl, n-C16:1) [periplasm]. Phosphatidylglycerophosphate transport via ABC system (n-C16:1, periplasm), encoded by WP_010255473.1 or WP_010257323.1.
- ATP [cytosol] + H2O [cytosol] + Phosphatidylglycerophosphate (dioctadecanoyl, n-C18:0) [cytosol] → ADP [cytosol] + H+ [cytosol] + Phosphate [cytosol] + Phosphatidylglycerophosphate (dioctadecanoyl, n-C18:0) [periplasm]. Phosphatidylglycerophosphate transport via ABC system (n-C18:0, periplasm), encoded by WP_010255473.1 or WP_010257323.1.
- ATP [cytosol] + H2O [cytosol] + Phosphatidylglycerophosphate (dioctadec-11-enoyl, n-C18:1) [cytosol] → ADP [cytosol] + H+ [cytosol] + Phosphate [cytosol] + Phosphatidylglycerophosphate (dioctadec-11-enoyl, n-C18:1) [periplasm]. Phosphatidylglycerophosphate transport via ABC system (n-C18:1, periplasm), encoded by WP_010255473.1 or WP_010257323.1.
- 3 Sodium [periplasm] + Phosphate [periplasm] → 3 Sodium [cytosol] + Phosphate [cytosol]. Phosphate transport in via three Na+ symporter (periplasm), encoded by WP_010257137.1.
- Sodium [periplasm] + Propionate (n-C3:0) [periplasm] → Sodium [cytosol] + Propionate (n-C3:0) [cytosol]. Na+/Propionate symporter (periplasm), encoded by WP_010259550.1.
- H+ [periplasm] + Phenylpropanoate [periplasm] ⇌ H+ [cytosol] + Phenylpropanoate [cytosol]. 3-phenylpropionate transport via proton symport, reversible (periplasm), encoded by WP_010257378.1.
- H+ [periplasm] + L-Proline [periplasm] ⇌ H+ [cytosol] + L-Proline [cytosol]. L-proline reversible transport via proton symport (periplasm), no gene assigned.
- Sodium [periplasm] + L-Proline [periplasm] → Sodium [cytosol] + L-Proline [cytosol]. Na+/Proline-L symporter (periplasm), encoded by WP_010259550.1.
- Quinate [periplasm] ⇌ Quinate [cytosol]. Quinate transport (periplasm), no gene assigned.
- ATP [cytosol] + H2O [cytosol] + D-Ribose [periplasm] → ADP [cytosol] + H+ [cytosol] + Phosphate [cytosol] + D-Ribose [cytosol]. D-ribose transport via ABC system (periplasm) (EC 3.6.3.17), encoded by WP_010261832.1 or (WP_010253829.1 and WP_010261832.1 and WP_010261837.1 and WP_081503692.1) or (WP_010259512.1 and WP_010261837.1 and WP_010263554.1 and WP_081503692.1) or (WP_010261832.1 and WP_010261837.1 and WP_010263554.1 and WP_081503692.1).
- ATP [cytosol] + H2O [cytosol] + Salmochelin-S4 [cytosol] → ADP [cytosol] + H+ [cytosol] + Phosphate [cytosol] + Salmochelin-S4 [periplasm]. Salmochelin S4 transport via ABC system periplasm, encoded by WP_026043548.1.
- ATP [cytosol] + H2O [cytosol] + L-Threonine [periplasm] → ADP [cytosol] + H+ [cytosol] + Phosphate [cytosol] + L-Threonine [cytosol]. L-threonine transport via ABC system (periplasm), encoded by WP_010254644.1 and WP_010263521.1 and WP_010263950.1 and WP_026043803.1 and WP_081503703.1.
- H+ [periplasm] + L-Threonine [periplasm] ⇌ H+ [cytosol] + L-Threonine [cytosol]. L-threonine reversible transport via proton symport (periplasm), no gene assigned.
- H+ [periplasm] + Uracil [periplasm] → H+ [cytosol] + Uracil [cytosol]. Uracil transport in via proton symport (periplasm), encoded by WP_010257061.1.
- ATP [cytosol] + H2O [cytosol] + L-Valine [periplasm] → ADP [cytosol] + H+ [cytosol] + Phosphate [cytosol] + L-Valine [cytosol]. L-valine transport via ABC system (periplasm), encoded by WP_010254644.1 and WP_010263521.1 and WP_010263950.1 and WP_026043803.1 and WP_081503703.1.
- ATP [cytosol] + H2O [cytosol] + D-Xylose [periplasm] → ADP [cytosol] + H+ [cytosol] + Phosphate [cytosol] + D-Xylose [cytosol]. D-xylose transport via ABC system (periplasm), encoded by WP_010257768.1 and WP_010257775.1 and WP_010257778.1.
- H+ [cytosol] + Indole [cytosol] → H+ [periplasm] + Indole [periplasm]. Indole transport via proton symport, irreversible (periplasm), encoded by WP_010254016.1.
- H+ [periplasm] + Indole [periplasm] ⇌ H+ [cytosol] + Indole [cytosol]. Indole transport via proton symport, reversible (periplasm), no gene assigned.